Organism: Pedobacter cryoconitis. Proteins placed by automatic annotation (unreviewed entries).

Member: glycine hydroxymethyltransferase (EC 2.1.2.1). Genes: glyA (AY601_4577, A0A127VJA6)
  (6R)-5,10-methylene-5,6,7,8-tetrahydrofolate + glycine + H2O = (6S)-5,6,7,8-tetrahydrofolate + L-serine [RHEA:15481]
Member: methylenetetrahydrofolate reductase (NADH) (EC 1.5.1.54); methylenetetrahydrofolate reductase [NAD(P)H] (EC 1.5.1.20). Genes: AY601_4637 (A0A127VJJ1)
  (6S)-5-methyl-5,6,7,8-tetrahydrofolate + NAD(+) = (6R)-5,10-methylene-5,6,7,8-tetrahydrofolate + NADH + H(+) [RHEA:19821]
Member: methenyltetrahydrofolate cyclohydrolase (EC 3.5.4.9); methylenetetrahydrofolate dehydrogenase (NADP(+)) (EC 1.5.1.5). Genes: folD (AY601_1309, A0A127VAH4)
  (6R)-5,10-methenyltetrahydrofolate + H2O = (6R)-10-formyltetrahydrofolate + H(+) [RHEA:23700]
  (6R)-5,10-methylene-5,6,7,8-tetrahydrofolate + NADP(+) = (6R)-5,10-methenyltetrahydrofolate + NADPH [RHEA:22812]

Pathway: tetrahydrofolate interconversion (one-carbon metabolism) in Pedobacter cryoconitis.
